A KEGG organism pathway
Organism: Aequorivita sublithincola (Prokaryotes > Bacteria > Bacteroidota > Aequorivita)
Genes are placed on KEGG's reference pathway by orthology. The organism may not use every step.

Reactions
  (S)-3-Hydroxyhexadecanoyl-CoA <=> 3-Oxopalmitoyl-CoA. (S)-3-Hydroxyhexadecanoyl-CoA + NAD+ <=> 3-Oxopalmitoyl-CoA + NADH + H+ (R04737, EC 1.1.1.35). Catalysed by 3-hydroxyacyl-CoA dehydrogenase: Aeqsu_3031.
  3-Oxopalmitoyl-CoA <=> Tetradecanoyl-CoA + Acetyl-CoA. Tetradecanoyl-CoA + Acetyl-CoA <=> CoA + 3-Oxopalmitoyl-CoA (R03991, EC 2.3.1.16). Catalysed by acetyl-CoA acyltransferase: Aeqsu_3032.
  (S)-3-Hydroxytetradecanoyl-CoA <=> 3-Oxotetradecanoyl-CoA. (S)-3-Hydroxytetradecanoyl-CoA + NAD+ <=> 3-Oxotetradecanoyl-CoA + NADH (R04739, EC 1.1.1.35). Catalysed by 3-hydroxyacyl-CoA dehydrogenase: Aeqsu_3031.
  3-Oxotetradecanoyl-CoA <=> Lauroyl-CoA + Acetyl-CoA. Lauroyl-CoA + Acetyl-CoA <=> CoA + 3-Oxotetradecanoyl-CoA (R03858, EC 2.3.1.16). Catalysed by acetyl-CoA acyltransferase: Aeqsu_3032.
  (S)-3-Hydroxydodecanoyl-CoA <=> 3-Oxododecanoyl-CoA. (S)-3-Hydroxydodecanoyl-CoA + NAD+ <=> 3-Oxododecanoyl-CoA + NADH + H+ (R04741, EC 1.1.1.35). Catalysed by 3-hydroxyacyl-CoA dehydrogenase: Aeqsu_3031.
  3-Oxododecanoyl-CoA <=> Decanoyl-CoA + Acetyl-CoA. Decanoyl-CoA + Acetyl-CoA <=> CoA + 3-Oxododecanoyl-CoA (R04742, EC 2.3.1.16). Catalysed by acetyl-CoA acyltransferase: Aeqsu_3032.
  (S)-Hydroxydecanoyl-CoA <=> 3-Oxodecanoyl-CoA. (S)-Hydroxydecanoyl-CoA + NAD+ <=> 3-Oxodecanoyl-CoA + NADH + H+ (R04743, EC 1.1.1.35). Catalysed by 3-hydroxyacyl-CoA dehydrogenase: Aeqsu_3031.
  3-Oxodecanoyl-CoA <=> Octanoyl-CoA + Acetyl-CoA. Octanoyl-CoA + Acetyl-CoA <=> CoA + 3-Oxodecanoyl-CoA (R03778, EC 2.3.1.16). Catalysed by acetyl-CoA acyltransferase: Aeqsu_3032.
  (S)-3-Hydroxyoctanoyl-CoA <=> 3-Oxooctanoyl-CoA. (S)-3-Hydroxyoctanoyl-CoA + NAD+ <=> 3-Oxooctanoyl-CoA + NADH + H+ (R04745, EC 1.1.1.35). Catalysed by 3-hydroxyacyl-CoA dehydrogenase: Aeqsu_3031.
  3-Oxooctanoyl-CoA <=> Hexanoyl-CoA + Acetyl-CoA. Hexanoyl-CoA + Acetyl-CoA <=> CoA + 3-Oxooctanoyl-CoA (R04747, EC 2.3.1.16). Catalysed by acetyl-CoA acyltransferase: Aeqsu_3032.
  (S)-Hydroxyhexanoyl-CoA <=> 3-Oxohexanoyl-CoA. (S)-Hydroxyhexanoyl-CoA + NAD+ <=> 3-Oxohexanoyl-CoA + NADH + H+ (R04748, EC 1.1.1.35). Catalysed by 3-hydroxyacyl-CoA dehydrogenase: Aeqsu_3031.
  3-Oxohexanoyl-CoA <=> Butanoyl-CoA + Acetyl-CoA. Acetyl-CoA + Butanoyl-CoA <=> CoA + 3-Oxohexanoyl-CoA (R01177, EC 2.3.1.16, 2.3.1.9). Catalysed by acetyl-CoA C-acetyltransferase: Aeqsu_2837; acetyl-CoA acyltransferase: Aeqsu_3032.
  (S)-3-Hydroxybutanoyl-CoA <=> Acetoacetyl-CoA. (S)-3-Hydroxybutanoyl-CoA + NAD+ <=> Acetoacetyl-CoA + NADH + H+ (R01975, EC 1.1.1.35). Catalysed by 3-hydroxyacyl-CoA dehydrogenase: Aeqsu_3031.
  Acetoacetyl-CoA <=> Acetyl-CoA. 2 Acetyl-CoA <=> CoA + Acetoacetyl-CoA (R00238, EC 2.3.1.16, 2.3.1.9). Catalysed by acetyl-CoA C-acetyltransferase: Aeqsu_2837; acetyl-CoA acyltransferase: Aeqsu_3032.
  Hexadecanoic acid <=> Palmitoyl-CoA. ATP + Hexadecanoic acid + CoA <=> AMP + Palmitoyl-CoA + Diphosphate (R01280, EC 6.2.1.3). Catalysed by long-chain-fatty-acid---CoA ligase: Aeqsu_3023.
  Glutaryl-CoA => Crotonoyl-CoA. Glutaryl-CoA + FAD <=> FADH2 + Crotonoyl-CoA + CO2 (R02487, EC 1.3.8.6). Catalysed by glutaryl-CoA dehydrogenase: Aeqsu_1375, Aeqsu_1590.
  Aldehyde <=> Fatty acid. Aldehyde + NAD+ + H2O <=> Fatty acid + NADH + H+ (R00631, EC 1.2.1.3). Catalysed by aldehyde dehydrogenase (NAD+): Aeqsu_0230.

Name of this pathway: Fatty acid degradation - Aequorivita sublithincola
KEGG pathway asl00071
Class: Metabolism > Lipid metabolism

Modules complete in this genome
  beta-Oxidation, acyl-CoA synthesis (M00086)
